Pyridoxal 5'-phosphate biosynthesis in Methanohalophilus halophilus

Class: Cofactor biosynthesis. Proteins placed by automatic annotation (unreviewed entries).

Member: pyridoxal 5'-phosphate synthase (glutamine hydrolyzing) (EC 4.3.3.6). Genes: pdxS (BHR79_09265, A0A1L3Q4G4)
  aldehydo-D-ribose 5-phosphate + D-glyceraldehyde 3-phosphate + L-glutamine = pyridoxal 5'-phosphate + L-glutamate + phosphate + 3 H2O + H(+) [RHEA:31507]
Member: pyridoxal 5'-phosphate synthase (glutamine hydrolyzing) (EC 4.3.3.6); glutaminase (EC 3.5.1.2). Genes: pdxT (BHR79_09260, A0A1L3Q449)
  aldehydo-D-ribose 5-phosphate + D-glyceraldehyde 3-phosphate + L-glutamine = pyridoxal 5'-phosphate + L-glutamate + phosphate + 3 H2O + H(+) [RHEA:31507]
  L-glutamine + H2O = L-glutamate + NH4(+) [RHEA:15889]
